L-homocysteine biosynthesis in Elizabethkingia occulta

Class: Amino-acid biosynthesis. Proteins placed by automatic annotation (unreviewed entries).

Sub-pathway: L-homocysteine from S-adenosyl-L-homocysteine
Step 1 of 1: adenosylhomocysteinase (EC 3.13.2.1). Genes: ahcY (BAZ10_12445, A0A1T3M9C6)
  S-adenosyl-L-homocysteine + H2O = L-homocysteine + adenosine [RHEA:21708]
